# alpha-Linolenic acid metabolism - Sulfurospirillum halorespirans
KEGG pathway shal00592
Organism: Sulfurospirillum halorespirans (Prokaryotes > Bacteria > Campylobacterota > Sulfurospirillum)
Derived from the reference map by orthology, which does not show that the pathway is active here.
Class: Metabolism > Lipid metabolism

Reactions
  Phosphatidylcholine => (9Z,12Z,15Z)-Octadecatrienoic acid. Phosphatidylcholine + H2O <=> 1-Acyl-sn-glycero-3-phosphocholine + (9Z,12Z,15Z)-Octadecatrienoic acid (R07859, EC 3.1.1.4). Catalysed by phospholipase A1/A2: SHALO_2966.
  Phosphatidylcholine => (9Z,12Z,15Z)-Octadecatrienoic acid. Phosphatidylcholine + H2O <=> 2-Acyl-sn-glycero-3-phosphocholine + (9Z,12Z,15Z)-Octadecatrienoic acid (R07860, EC 3.1.1.32). Catalysed by phospholipase A1/A2: SHALO_2966.
